Glycogen biosynthesis in Glaciimonas immobilis

Class: Glycan biosynthesis. Proteins placed by automatic annotation (unreviewed entries).

Member: starch synthase (EC 2.4.1.21). Genes: glgA (HNR39_001378, A0A840RSH2)
  [(1->4)-alpha-D-glucosyl](n) + ADP-alpha-D-glucose = [(1->4)-alpha-D-glucosyl](n+1) + ADP + H(+) [RHEA:18189]
Other members. Genes: glgB (HNR39_001375, A0A840RRD3)
